Clusters of the STRING functional association network
Organism: Tsukamurella tyrosinosolvens
Each line gives the genes, then the name.

SEC44050.1, SEC44131.1, SEC44176.1, SEC44261.1, SED34910.1, SED34946.1, SED34980.1, SED35037.1 -> Mixed, incl. LppP/LprE lipoprotein, and Quinone oxidoreductase PIG3
SEB65546.1, SEB65590.1, SEB65619.1, SEB69858.1, SEB70036.1, SEB70072.1, SEB70107.1, SEB70140.1, SEB70170.1, SEB70350.1, SEB70395.1, SEB70430.1, SEC79999.1, SEC80032.1, SEC80057.1, SEC80100.1, SEC80134.1, SEC80172.1, SEC80194.1, SED09089.1 -> Mostly uncharacterized, incl. PE family, and EspG family
SEB65546.1, SEB65590.1, SEB65619.1, SEB69858.1, SEB70036.1, SEB70072.1, SEB70107.1, SEB70140.1, SEB70170.1, SEB70350.1, SEB70395.1, SEB70430.1 -> Mostly uncharacterized, incl. PE family, and EspG family
SEB69858.1, SEB70036.1, SEB70072.1, SEB70107.1, SEB70140.1 -> Mixed, incl. PE family, and PPE family
SEB69567.1, SEB74478.1, metZ, SEB90661.1, SEC04058.1, SEC04112.1, SEC05282.1, leuA, SEC10014.1, dapD, SEC10817.1, ahcY, lysA, SEC13878.1, SEC13921.1, thrB, metAA, dapB, dapA, SEC38981.1, dapF, ilvA, SEC54191.1, SEC54351.1, dapA-2, SEC55977.1, argH, argG, argR, SEC88698.1, argD, argB, argJ, argC, SEC88889.1, SED04868.1, SED06638.1, leuD, leuC, leuB, ilvC, SED15074.1, SED15106.1, ilvD, SED16844.1, SED18198.1, metXA, SED31962.1, SED36225.1, SED43909.1, asd, SED60142.1, leuA-2 -> Amino-acid biosynthesis, and Methionine metabolic process
SEC80057.1, SEC80100.1, SEC80134.1, SEC80172.1, SEC80194.1 -> Mixed, incl. NlpC/P60 family
SEB69567.1, SEB74478.1, metZ, SEC04058.1, SEC04112.1, leuA, ahcY, SEC13878.1, SEC13921.1, thrB, metAA, ilvA, SEC54191.1, SEC54351.1, SEC55977.1, SED04868.1, SED06638.1, leuD, leuC, leuB, ilvC, SED15074.1, SED15106.1, ilvD, SED16844.1, SED18198.1, metXA, SED31962.1, SED36225.1, leuA-2 -> Valine, leucine and isoleucine biosynthesis, and Methionine metabolic process
SEB29819.1, SEC07043.1, SEC07081.1, SEC07163.1, SEC07201.1, SEC07240.1, SEC15838.1, SEC16001.1, SEC16080.1, SEC21342.1, SEC21388.1, SEC21426.1, SEC21471.1, SEC21511.1, SEC21542.1, SEC21585.1, SEC21631.1, SEC21669.1, SEC21713.1, SEC21765.1, SEC21839.1, xerC, SEC62366.1, SEC94125.1, SEC94161.1, SEC94197.1, SEC94233.1, SEC94269.1, SEC94295.1, SEC94329.1, SEC94366.1, SEC94405.1, SEC94445.1, SEC94477.1, SEC94504.1, SEC94534.1, SEC94553.1, SEC94588.1, SEC94619.1, SED21128.1, SED21160.1, SED23286.1, SED23329.1, SED23360.1, SED55110.1, SED55144.1, SED55470.1, SED55498.1 -> Mostly uncharacterized, incl. Pfam phage integrase family, and Phage capsid
SEB29819.1, SEC07043.1, SEC07081.1, SEC07163.1, SEC07201.1, SEC07240.1, SEC21342.1, SEC21388.1, SEC21426.1, SEC21471.1, SEC21511.1, SEC21542.1, SEC21585.1, SEC21631.1, SEC21669.1, SEC21713.1, SEC21765.1, SEC21839.1, xerC, SEC62366.1, SEC94125.1, SED23286.1, SED23329.1, SED23360.1 -> Mixed, incl. Pfam phage integrase family, and Phage capsid
SEB29819.1, SEC21342.1, SEC21388.1, SEC21426.1, SEC21471.1, SEC21511.1, SEC21542.1, SEC21585.1, SEC21631.1, SEC21669.1, SEC21713.1, SEC21765.1, SEC21839.1, xerC, SEC62366.1, SEC94125.1, SED23286.1, SED23329.1, SED23360.1 -> Mixed, incl. Pfam phage integrase family, and Phage capsid
SEC21388.1, SEC21426.1, SEC21471.1, SEC21511.1, SEC21542.1, SEC21585.1, SEC21631.1 -> Mostly uncharacterized, incl. Cro/C1-type helix-turn-helix domain
SEB69567.1, metZ, SEC04058.1, SEC04112.1, ahcY, SEC13878.1, SEC13921.1, thrB, metAA, ilvA, SEC54351.1, SEC55977.1, SED04868.1, SED16844.1, SED18198.1, metXA, SED31962.1, SED36225.1 -> Methionine metabolic process, and Pyridoxal-phosphate dependent enzyme
SEB29819.1, SEC21342.1, xerC, SEC62366.1, SEC94125.1, SED23286.1, SED23329.1, SED23360.1 -> Pfam phage integrase family, and Transcription regulator MerR, DNA binding
metZ, SEC04058.1, SEC04112.1, ahcY, metAA, SEC55977.1, SED04868.1, SED16844.1, metXA, SED31962.1, SED36225.1 -> Methionine metabolic process, and Homoserine/serine acetyltransferase MetX-like
SEC07043.1, SEC07081.1, SEC07163.1, SEC07201.1, SEC07240.1 -> Mixed, incl. Thioredoxin peroxidase activity, and Acetyltransferase (GNAT) domain
metZ, metAA, metXA, SED31962.1, SED36225.1 -> O-acetyltransferase activity, and Cys/Met metabolism, pyridoxal phosphate-dependent enzyme
SEC15838.1, SEC16001.1, SEC16080.1, SEC94161.1, SEC94197.1, SEC94233.1, SEC94269.1, SEC94295.1, SEC94329.1, SEC94366.1, SEC94405.1, SEC94445.1, SEC94477.1, SEC94504.1, SEC94534.1, SEC94553.1, SEC94588.1, SEC94619.1, SED21128.1, SED21160.1, SED55110.1, SED55144.1, SED55470.1, SED55498.1 -> Mixed, incl. DNA recombination, and Phage capsid
SEC94161.1, SEC94197.1, SEC94233.1, SEC94269.1, SEC94295.1, SEC94329.1, SEC94366.1, SEC94405.1, SEC94445.1, SEC94477.1, SEC94504.1, SEC94534.1, SEC94553.1, SEC94588.1, SEC94619.1 -> Mostly uncharacterized, incl. Phage capsid, and Helix-turn-helix domain
SEC94405.1, SEC94445.1, SEC94477.1, SEC94504.1, SEC94534.1 -> Uncharacterized
SEC94233.1, SEC94269.1, SEC94295.1, SEC94329.1, SEC94366.1 -> Mixed, incl. Phage capsid, and HNH endonuclease
SEC15838.1, SEC16001.1, SEC16080.1, SED21128.1, SED21160.1, SED55470.1, SED55498.1 -> Mixed, incl. Beta-lactam antibiotic catabolic process, and Ribbon-helix-helix
SEB73332.1, SEB73477.1, SEB73509.1, SEC37673.1, SEC37717.1, SEC37759.1, SED38258.1 -> Mixed, incl. Amino acid permease/ SLC12A domain, and [protein-PII] uridylyltransferase activity
SEC59271.1, SEC79804.1, SEC79885.1, SEC79924.1, SEC91841.1 -> Mixed, incl. Oxidoreductase Oye-like, and Inorganic anion transmembrane transporter activity
SEC11894.1, SEC11928.1, SEC12009.1, SEC12044.1, SEC12080.1 -> Mixed, incl. Amino acid/polyamine transporter I
SEB62504.1, SEB62536.1, SEB62575.1, SEB62605.1, SEC28358.1, SEC28532.1, SEC28696.1, SEC28771.1, SEC86915.1, SEC87060.1, SEC87099.1, SED40026.1, SED40111.1 -> Mostly uncharacterized, incl. Response to herbicide, and Glucose/Sorbosone dehydrogenase
SEC28358.1, SEC28532.1, SEC28696.1, SEC28771.1, SED40026.1, SED40111.1 -> Mixed, incl. Response to herbicide, and Mismatch repair
SEC81795.1, SEC81836.1, SEC81875.1, SEC81918.1, SEC81958.1, SEC82000.1, SEC82030.1, SEC82071.1, SEC82107.1, SEC82182.1, SEC82216.1, SEC82255.1, SEC82295.1, SEC82329.1, SEC82367.1, SEC82405.1, SEC82446.1, SEC82485.1, SEC82520.1, SEC82561.1, SEC82601.1, SEC82679.1, SEC82711.1, SEC82750.1, SEC82778.1, SEC82816.1, SEC82859.1, SEC82897.1, SEC82939.1, SEC82975.1, SEC83026.1, SEC83065.1, SEC83098.1, SEC83141.1, SEC83179.1, SEC83219.1, SEC83254.1, SEC83288.1, SEC83328.1, SEC83364.1, SEC83396.1, SEC83434.1 -> Mostly uncharacterized, incl. Coiled coil, and Acyl-CoA N-acyltransferase
SEC82216.1, SEC82255.1, SEC82295.1, SEC82329.1, SEC82367.1, SEC82405.1, SEC82446.1, SEC82485.1, SEC82520.1, SEC82561.1, SEC82601.1, SEC82679.1, SEC82711.1, SEC82750.1, SEC82778.1, SEC82816.1, SEC82859.1, SEC82897.1, SEC82939.1, SEC82975.1, SEC83026.1, SEC83065.1, SEC83098.1, SEC83141.1, SEC83179.1, SEC83219.1, SEC83254.1, SEC83288.1, SEC83328.1, SEC83364.1, SEC83396.1, SEC83434.1 -> Mostly uncharacterized, incl. Coiled coil, and Acyl-CoA N-acyltransferase
SEC82216.1, SEC82255.1, SEC82295.1, SEC82329.1, SEC82367.1, SEC82405.1, SEC82446.1, SEC82485.1, SEC82520.1, SEC82561.1, SEC82601.1, SEC82679.1, SEC82711.1, SEC82750.1, SEC82778.1, SEC82816.1, SEC82859.1, SEC82897.1, SEC82939.1, SEC82975.1, SEC83026.1, SEC83065.1, SEC83098.1 -> Mostly uncharacterized, incl. Acyl-CoA N-acyltransferase, and Coiled coil
SEC82601.1, SEC82679.1, SEC82711.1, SEC82750.1, SEC82778.1, SEC82816.1, SEC82859.1, SEC82897.1, SEC82939.1, SEC82975.1, SEC83026.1, SEC83065.1, SEC83098.1 -> Mixed, incl. Acyl-CoA N-acyltransferase, and Coiled coil
SEC82778.1, SEC82816.1, SEC82859.1, SEC82897.1, SEC82939.1 -> Uncharacterized
SEC82295.1, SEC82329.1, SEC82367.1, SEC82405.1, SEC82446.1, SEC82485.1, SEC82520.1, SEC82561.1 -> Uncharacterized
SEC83141.1, SEC83179.1, SEC83219.1, SEC83254.1, SEC83288.1, SEC83328.1 -> Uncharacterized
SEC81795.1, SEC81836.1, SEC81875.1, SEC81918.1, SEC81958.1, SEC82000.1 -> Uncharacterized
SEB31407.1, SEB31422.1, SEB31433.1, SEB31441.1, SEB31453.1, SEB31463.1, SEB31476.1, SEB31485.1, SEB31494.1, SEB31506.1, SEB31525.1, SEB31535.1, SEC38598.1, SEC38642.1, SEC38682.1, SEC38715.1, SEC38789.1, SEC38827.1, SEC38860.1, SEC38904.1, SEC82146.1 -> Mixed, incl. Response to tellurium ion, and Mitochondrial biogenesis AIM24
SEB31441.1, SEB31453.1, SEB31463.1, SEB31476.1, SEB31485.1, SEB31494.1, SEB31506.1, SEB31525.1, SEB31535.1, SEC82146.1 -> Response to tellurium ion, and Purine nucleotide salvage
SEB31476.1, SEB31494.1, SEB31506.1, SEB31525.1, SEB31535.1 -> Mixed, incl. TerD domain, and Purine nucleotide salvage
SEC38598.1, SEC38642.1, SEC38682.1, SEC38715.1, SEC38789.1 -> Twin-arginine translocation pathway, signal sequence, and Signal
SEC72514.1, SEC72548.1, SEC72589.1, SEC72626.1, SEC72660.1, SEC72697.1 -> Mixed, incl. Nitrogen utilization, and L-methylmalonyl-CoA metabolic process
SEC67352.1, SEC67378.1, SEC67409.1, SEC67447.1, SEC67481.1, SEC67518.1, SEC67557.1, SEC67573.1, SEC67606.1, SEC67644.1, SEC67676.1, SEC67707.1, SEC67739.1, SEC67779.1, SEC67813.1, SEC67851.1, SEC67884.1, SEC67910.1, SEC67946.1, SEC67985.1, SEC68017.1, SEC68047.1, SEC68081.1, SEC68121.1, SEC93036.1, SEC93067.1, SEC93102.1, SEC93151.1, SEC93182.1, SEC93221.1, SEC93255.1 -> Mostly uncharacterized, incl. DNA-methyltransferase activity, and Asparagine synthase
